Organism: Hydrotalea sandarakina. Proteins placed by automatic annotation (unreviewed entries).

Sub-pathway: L-kynurenine from L-tryptophan
Step 1 of 2: tryptophan 2,3-dioxygenase (EC 1.13.11.11). Genes: kynA (LX80_02003, A0A2W7TEW3)
  L-tryptophan + O2 = N-formyl-L-kynurenine [RHEA:24536]

Pathway: L-tryptophan degradation via kynurenine pathway (amino-acid degradation) in Hydrotalea sandarakina.
